Enterobactin biosynthesis in Saccharophagus degradans 2-40

Class: Siderophore biosynthesis. Proteins placed by automatic annotation (unreviewed entries).

Member. Genes: Sde_3401 (Q21F73)
  apo-[peptidyl-carrier protein] + CoA = holo-[peptidyl-carrier protein] + adenosine 3',5'-bisphosphate + H(+) [RHEA:46228]
  apo-[aryl-carrier protein] + CoA = holo-[aryl-carrier protein] + adenosine 3',5'-bisphosphate + H(+) [RHEA:48404]
